Pathway: Nicotinate and nicotinamide metabolism - Acidaminococcus timonensis
KEGG pathway atio00760
Organism: Acidaminococcus timonensis (Prokaryotes > Bacteria > other Bacillota > Acidaminococcus)
Genes are placed on KEGG's reference pathway by orthology. The organism may not use every step.
Only part of this genome's gene assignments is listed here.
Class: Metabolism > Metabolism of cofactors and vitamins

Reactions:
* Iminoaspartate => Quinolinate. Quinolinate + 2 H2O + Orthophosphate <=> Iminoaspartate + Glycerone phosphate (R04292, EC 2.5.1.72). Catalysed by quinolinate synthase: nadA (ACFWTX_10365).
* Nicotinate D-ribonucleotide <=> Nicotinate. Nicotinate D-ribonucleotide + Diphosphate + ADP + Orthophosphate <=> Nicotinate + 5-Phospho-alpha-D-ribose 1-diphosphate + ATP + H2O + H+ (R01724, EC 6.3.4.21). Catalysed by nicotinate phosphoribosyltransferase: pncB (ACFWTX_09360).
* Deamino-NAD+ => Nicotinate D-ribonucleotide. Deamino-NAD+ + H2O <=> AMP + Nicotinate D-ribonucleotide (R03004, EC 3.6.1.9). Catalysed by nucleoside triphosphate diphosphatase: mazG (ACFWTX_03735).
* NAD+ => Nicotinamide D-ribonucleotide. NAD+ + H2O <=> AMP + Nicotinamide D-ribonucleotide (R00103, EC 3.6.1.9). Catalysed by nucleoside triphosphate diphosphatase: mazG.
